Organism: Ananas comosus
Source: MapMan bin assignment (PLAZA 5.0)

Genes assigned to this bin (1):
- LOC109722325 (transcription initiation factor TFIID subunit 11)

MapMan bin: RNA biosynthesis > RNA polymerase II-dependent transcription > transcription co-activation > TFIId complex > component TAF11
Identifier: 15.3.4.2.7
Parent bin: RNA biosynthesis > RNA polymerase II-dependent transcription > transcription co-activation > TFIId complex
